Organism: Lotus japonicus
Source: MapMan bin assignment (PLAZA 5.0)

Genes assigned to this bin (1):
- Lj1g0007958

MapMan bin: Protein modification > targeting peptide maturation > mitochondrion > IMP inner mitochondrial membrane signal peptidase heterodimer > component IMP2
Identifier: 18.11.2.1.2
Parent bin: Protein modification > targeting peptide maturation > mitochondrion > IMP inner mitochondrial membrane signal peptidase heterodimer
